L-threonine degradation via oxydo-reductase pathway in Flagellimonas alvinocaridis

Class: Amino-acid degradation. Proteins placed by automatic annotation (unreviewed entries).

Sub-pathway: glycine from L-threonine
Step 2 of 2: glycine C-acetyltransferase (EC 2.3.1.29). Genes: kbl (EZV76_03385, A0A4S8RTM5)
  glycine + acetyl-CoA = (2S)-2-amino-3-oxobutanoate + CoA [RHEA:20736]
